D-glucarate degradation in Kribbella italica

Class: Carbohydrate acid metabolism. Proteins placed by automatic annotation (unreviewed entries).

Sub-pathway: 2,5-dioxopentanoate from D-glucarate
Step 2 of 2: 5-dehydro-4-deoxyglucarate dehydratase (EC 4.2.1.41). Genes: HDA39_006989 (A0A7W9MYB9)
  5-dehydro-4-deoxy-D-glucarate + H(+) = 2,5-dioxopentanoate + CO2 + H2O [RHEA:24608]
